A KEGG organism pathway
Organism: Acidovorax radicis (Prokaryotes > Bacteria > Betaproteobacteria > Acidovorax)
The steps and any description are KEGG's general ones. This genome's genes are matched to them by orthology.

Reaction sequence 1:
1) Oxaloacetate + Propanoyl-CoA <=> 2-Methylcitrate. 2-Methylcitrate + CoA <=> Propanoyl-CoA + Oxaloacetate + H2O (R00931, EC 2.3.3.5). Catalysed by 2-methylcitrate synthase: prpC (KI609_11580).
2) 2-Methylcitrate => 2-Methyl-trans-aconitate. 2-Methylcitrate <=> 2-Methyl-trans-aconitate + H2O (R11263, EC 4.2.1.117). Catalysed by 2-methylcitrate dehydratase (2-methyl-trans-aconitate forming): acnD (KI609_11575).
3) 2-Methyl-trans-aconitate <=> (Z)-But-2-ene-1,2,3-tricarboxylate (R11264, EC 5.3.3.-). Catalysed by 2-methylaconitate isomerase: prpF (KI609_11570).
4) (Z)-But-2-ene-1,2,3-tricarboxylate <=> (2S,3R)-3-Hydroxybutane-1,2,3-tricarboxylate. (2S,3R)-3-Hydroxybutane-1,2,3-tricarboxylate <=> (Z)-But-2-ene-1,2,3-tricarboxylate + H2O (R04425, EC 4.2.1.99). Catalysed by aconitate hydratase 2 / 2-methylisocitrate dehydratase: acnB (KI609_15975); aconitate hydratase A / 2-methylisocitrate dehydratase: KI609_17460.
5) (2S,3R)-3-Hydroxybutane-1,2,3-tricarboxylate <=> Succinate. (2S,3R)-3-Hydroxybutane-1,2,3-tricarboxylate <=> Pyruvate + Succinate (R00409, EC 4.1.3.30). Catalysed by isocitrate/methylisocitrate lyase: aceA (KI609_10165).
6) Succinate => Fumarate. Quinone + Succinate <=> Hydroquinone + Fumarate (R02164, EC 1.3.5.1). Catalysed by succinate dehydrogenase flavoprotein subunit: KI609_16010; succinate dehydrogenase iron-sulfur subunit: KI609_16015; succinate dehydrogenase cytochrome b subunit: sdhC (KI609_16000); succinate dehydrogenase membrane anchor subunit: sdhD (KI609_16005).
7) Fumarate => (S)-Malate. (S)-Malate <=> Fumarate + H2O (R01082, EC 4.2.1.2). Catalysed by fumarate hydratase, class I: KI609_15200; fumarate hydratase, class II: fumC (KI609_15165).
8) (S)-Malate => Oxaloacetate. (S)-Malate + NAD+ <=> Oxaloacetate + NADH + H+ (R00342, EC 1.1.1.37). Catalysed by malate dehydrogenase: KI609_15990.

Reaction sequence 2 (genes listed for only part of it):
1) Propanoyl-CoA => (S)-Methylmalonyl-CoA. ATP + Propanoyl-CoA + HCO3- <=> ADP + Orthophosphate + (S)-Methylmalonyl-CoA (R01859, EC 6.4.1.3). Catalysed by propionyl-CoA carboxylase alpha subunit: KI609_11800; propionyl-CoA carboxylase beta subunit: KI609_11795.
2) (S)-Methylmalonyl-CoA <=> (R)-Methylmalonyl-CoA. Reaction R02765. No gene is listed for this step.
3) (R)-Methylmalonyl-CoA <=> Succinyl-CoA (R00833, EC 5.4.99.2). Catalysed by methylmalonyl-CoA mutase: scpA (KI609_11785).

Further reactions:
* Propanoyl-CoA <=> Propenoyl-CoA. Electron-transferring flavoprotein + Propanoyl-CoA <=> Reduced electron-transferring flavoprotein + Propenoyl-CoA (R04432, EC 1.3.8.1). Catalysed by butyryl-CoA dehydrogenase: KI609_19775.
* Propenoyl-CoA <=> 3-Hydroxypropionyl-CoA. 3-Hydroxypropionyl-CoA <=> Propenoyl-CoA + H2O (R03045, EC 4.2.1.17). Catalysed by enoyl-CoA hydratase: KI609_04465.
* 3-Oxopropanoate => Acetyl-CoA. 3-Oxopropanoate + CoA + NAD+ <=> Acetyl-CoA + CO2 + NADH + H+ (R00705, EC 1.2.1.18, 1.2.1.27). Catalysed by malonate-semialdehyde dehydrogenase (acetylating) / methylmalonate-semialdehyde dehydrogenase: KI609_12020, KI609_22520.
* 3-Oxopropanoate => Acetyl-CoA. 3-Oxopropanoate + CoA + NADP+ <=> Acetyl-CoA + CO2 + NADPH + H+ (R00706, EC 1.2.1.18). Catalysed by malonate-semialdehyde dehydrogenase (acetylating) / methylmalonate-semialdehyde dehydrogenase: KI609_12020, KI609_22520.
* Propanoyl-CoA <=> Propionyladenylate. Propionyladenylate + CoA <=> AMP + Propanoyl-CoA (R00926, EC 6.2.1.1, 6.2.1.17). Catalysed by acetyl-CoA synthetase: acs (KI609_15120), KI609_15705; propionyl-CoA synthetase: KI609_12405.
* Propionyladenylate <=> Propanoate. ATP + Propanoate <=> Diphosphate + Propionyladenylate (R01354, EC 6.2.1.1, 6.2.1.17). Catalysed by acetyl-CoA synthetase: acs, KI609_15705; propionyl-CoA synthetase: KI609_12405.
* Propanoyl phosphate <=> Propanoyl-CoA. Propanoyl-CoA + Orthophosphate <=> Propanoyl phosphate + CoA (R00921, EC 2.3.1.8). Catalysed by phosphate acetyltransferase: KI609_20835.
* Enzyme N6-(dihydrolipoyl)lysine => Enzyme N6-(lipoyl)lysine. Enzyme N6-(dihydrolipoyl)lysine + NAD+ <=> Enzyme N6-(lipoyl)lysine + NADH + H+ (R07618, EC 1.8.1.4). Catalysed by dihydrolipoyl dehydrogenase: lpdA (KI609_11330), lpdA (KI609_12520), KI609_12700.
* Propanoate <=> Propanoyl phosphate. ATP + Propanoate <=> ADP + Propanoyl phosphate (R01353, EC 2.7.2.1). Catalysed by acetate kinase: KI609_20840.
* 3-Oxopropanoate <=> beta-Alanine. L-Alanine + 3-Oxopropanoate <=> Pyruvate + beta-Alanine (R00907, EC 2.6.1.18). Catalysed by beta-alanine--pyruvate transaminase: KI609_22510.
* Acetyl-CoA => Malonyl-CoA. ATP + Acetyl-CoA + HCO3- <=> ADP + Orthophosphate + Malonyl-CoA (R00742, EC 6.4.1.2). Catalysed by acetyl-CoA carboxylase, biotin carboxylase subunit: accC (KI609_04350); acetyl-CoA carboxylase carboxyl transferase subunit alpha: KI609_15495; acetyl-CoA carboxylase carboxyl transferase subunit beta: accD (KI609_07330); acetyl-CoA carboxylase biotin carboxyl carrier protein: KI609_04345.
* Malonyl-CoA => Acetyl-CoA. Malonyl-CoA <=> Acetyl-CoA + CO2 (R00233, EC 4.1.1.9). Catalysed by malonyl-CoA decarboxylase: KI609_15070.
* (S)-Methylmalonate semialdehyde => Propanoyl-CoA. (S)-Methylmalonate semialdehyde + CoA + NAD+ <=> Propanoyl-CoA + CO2 + NADH + H+ (R00935, EC 1.2.1.27). Catalysed by malonate-semialdehyde dehydrogenase (acetylating) / methylmalonate-semialdehyde dehydrogenase: KI609_12020, KI609_22520.
* Succinate <=> Succinyl-CoA. ATP + Succinate + CoA <=> ADP + Orthophosphate + Succinyl-CoA (R00405, EC 6.2.1.5). Catalysed by succinyl-CoA synthetase alpha subunit: sucD (KI609_21910); succinyl-CoA synthetase beta subunit: sucC (KI609_21905).
* Methylglyoxal => Hydroxyacetone. Methylglyoxal + NADPH + H+ <=> Hydroxyacetone + NADP+ (R02528, EC 1.1.1.-). Catalysed by NADP-dependent alcohol dehydrogenase: KI609_02405.

This pathway is Propanoate metabolism - Acidovorax radicis.
KEGG pathway arad00640
Class: Metabolism > Carbohydrate metabolism

Modules complete in this genome:
* Methylcitrate cycle (M00982)
